# Lipid metabolism > lipid degradation > phospholipase activities > phospholipase D activities > phospholipase D (PLD-beta/gamma)

Organism: Calamus simplicifolius
Source: MapMan bin assignment (PLAZA 5.0)

Genes assigned to this bin (3):
- CALSI_Maker00023076
- CALSI_Maker00023100
- CALSI_Maker00034596

Identifier: 5.7.2.4.2
Parent bin: Lipid metabolism > lipid degradation > phospholipase activities > phospholipase D activities
